Pathway: Protein processing in endoplasmic reticulum - Streptomyces coralus
KEGG pathway scoa04141
Organism: Streptomyces coralus (Prokaryotes > Bacteria > Actinomycetota > Streptomyces)
The steps and any description are KEGG's general ones. This genome's genes are matched to them by orthology.
Class: Genetic Information Processing > Folding, sorting and degradation

The endoplasmic reticulum (ER) is a subcellular organelle where proteins are folded with the help of lumenal chaperones. Newly synthesized peptides enter the ER via the sec61 pore and are glycosylated. Correctly folded proteins are packaged into transport vesicles that shuttle them to the Golgi complex. Misfolded proteins are retained within the ER lumen in complex with molecular chaperones. Proteins that are terminally misfolded bind to BiP and are directed toward degradation through the proteasome in a process called ER-associated degradation (ERAD). Accumulation of misfolded proteins in the ER causes ER stress and activates a signaling pathway called the unfolded protein response (UPR). In certain severe situations, however, the protective mechanisms activated by the UPR are not sufficient to restore normal ER function and cells die by apoptosis.

[Genes]
  QU709_11430: HSP90 family protein [K04079]
  QU709_26640: Hsp20/alpha crystallin family protein [K13993]
